A KEGG organism pathway
Organism: Lepeophtheirus salmonis (salmon louse) (Eukaryotes > Animals > other Arthropods > Crustaceans)
Derived from the reference map by orthology, which does not show that the pathway is active here.

## Reactions
  Succinate + Quinone => Fumarate + Hydroquinone. Quinone + Succinate <=> Hydroquinone + Fumarate (R02164, EC 1.3.5.1). Catalysed by succinate dehydrogenase (ubiquinone) flavoprotein subunit: SdhA (121125099); succinate dehydrogenase (ubiquinone) iron-sulfur subunit: 121127655; succinate dehydrogenase (ubiquinone) cytochrome b560 subunit: 121132609; succinate dehydrogenase (ubiquinone) membrane anchor subunit: SdhD (121122757).
  Ubiquinone + NADH + H+ => Ubiquinol + NAD+. Ubiquinone + NADH + H+ + 4 H+ <=> Ubiquinol + NAD+ + 4 H+ (R11945, EC 7.1.1.2). Catalysed by NADH dehydrogenase (ubiquinone) Fe-S protein 1: ND-75 (121127227); NADH dehydrogenase (ubiquinone) Fe-S protein 2: 121129677; NADH dehydrogenase (ubiquinone) Fe-S protein 3: ND-30 (121125291); NADH dehydrogenase (ubiquinone) Fe-S protein 7: 121132067; NADH dehydrogenase (ubiquinone) Fe-S protein 8: ND-23 (121125404); NADH dehydrogenase (ubiquinone) flavoprotein 1: ND-51 (121118223); NADH dehydrogenase (ubiquinone) flavoprotein 2: ND-24 (121120204).
  Ubiquinone + Succinate <=> Ubiquinol + Fumarate (R13223, EC 1.3.5.1). Catalysed by succinate dehydrogenase (ubiquinone) flavoprotein subunit: SdhA; succinate dehydrogenase (ubiquinone) iron-sulfur subunit: 121127655.

## Other genes on the map
  ND-18 (121124366): NADH dehydrogenase [ubiquinone] iron-sulfur protein 4, mitochondrial [K03937]
  ND-15 (121115293): uncharacterized protein ND-15 [K03938]
  ND-13A (121115744): NADH dehydrogenase [ubiquinone] iron-sulfur protein 6, mitochondrial [K03939]
  ND-13B (121125392): NADH dehydrogenase [ubiquinone] 1 alpha subcomplex subunit 5 [K03949]
  ND-B14 (121131912): NADH dehydrogenase [ubiquinone] 1 alpha subcomplex subunit 6 [K03950]
  121118808: NADH dehydrogenase [ubiquinone] 1 alpha subcomplex subunit 7 [K03951]
  ND-19 (121122841): NADH dehydrogenase [ubiquinone] 1 alpha subcomplex subunit 8 [K03952]
  ND-39 (121117732): NADH dehydrogenase [ubiquinone] 1 alpha subcomplex subunit 9, mitochondrial [K03953]
  ND-42 (121129071): NADH dehydrogenase [ubiquinone] 1 alpha subcomplex subunit 10, mitochondrial [K03954]
  ND-ACP (121116459): acyl carrier protein, mitochondrial isoform X1 [K03955]
  ND-B17.2 (121114214): probable NADH dehydrogenase [ubiquinone] 1 alpha subcomplex subunit 12 [K11352]
  ND-B16.6 (121115941): NADH dehydrogenase [ubiquinone] 1 alpha subcomplex subunit 13 [K11353]
  121124841: NADH dehydrogenase [ubiquinone] 1 beta subcomplex subunit 2, mitochondrial [K03958]
  ND-B12 (121128281): NADH dehydrogenase [ubiquinone] 1 beta subcomplex subunit 3 [K03959]
  ND-SGDH (121116810): NADH dehydrogenase [ubiquinone] 1 beta subcomplex subunit 5, mitochondrial [K03961]
  ND-B17 (121119082): uncharacterized protein ND-B17 [K03962]
  ND-B18 (121114633): NADH dehydrogenase [ubiquinone] 1 beta subcomplex subunit 7 [K03963]
  ND-ASHI (121127570): NADH dehydrogenase [ubiquinone] 1 beta subcomplex subunit 8, mitochondrial [K03964]
  ND-PDSW (121123133): NADH dehydrogenase [ubiquinone] 1 beta subcomplex subunit 10 [K03966]
  ND-B14.5B (121122567): uncharacterized protein ND-B14.5B [K03968]
  RFeSP (121117806): cytochrome b-c1 complex subunit Rieske, mitochondrial [K00411; EC 7.1.1.8]
  Cyt-c1 (121117952): cytochrome c1, heme protein, mitochondrial [K00413]
  UQCR-C2 (121117823): cytochrome b-c1 complex subunit 2, mitochondrial [K00415]
  121119848: cytochrome b-c1 complex subunit 2, mitochondrial [K00415]
  121124028: cytochrome b-c1 complex subunit 7 [K00417]
  UQCR-Q (121131243): LOW QUALITY PROTEIN: cytochrome b-c1 complex subunit 8 [K00418]
  Cox10 (121119196): protoheme IX farnesyltransferase, mitochondrial isoform X1 [K02257; EC 2.5.1.141]
  121121302: cytochrome c oxidase subunit 4 isoform 1, mitochondrial [K02263]
  COX5A (121115824): cytochrome c oxidase subunit 5A, mitochondrial [K02264]
  121115040: cytochrome c oxidase subunit 5B, mitochondrial isoform X1 [K02265]
  121116112: cytochrome c oxidase subunit 6A2, mitochondrial [K02266]
  COX6B (121131898): uncharacterized protein COX6B [K02267]
  cype (121115794): cytochrome c oxidase subunit 6C-1 [K02268]
  Cox11 (121122469): LOW QUALITY PROTEIN: cytochrome c oxidase assembly protein COX11, mitochondrial [K02258]
  121129011: heme A synthase COX15 isoform X1 [K02259; EC 1.17.99.9]
  121128037: cytochrome c [K08738]
  blw (121124083): ATP synthase subunit alpha, mitochondrial [K02132]
  ATPsynbeta (121114454): ATP synthase subunit beta, mitochondrial [K02133; EC 7.1.2.2]
  ATPsyngamma (121128429): ATP synthase subunit gamma, mitochondrial [K02136]
  ATPsyndelta (121125097): ATP synthase subunit delta, mitochondrial [K02134]
  ATPsynO (121129692): ATP synthase subunit O, mitochondrial [K02137]
  121114449: ATP synthase subunit b, mitochondrial [K02127]
  ATPsynC (121130213): uncharacterized protein ATPsynC [K02128]
  ATPsynD (121119785): ATP synthase subunit d, mitochondrial [K02138]
  ATPsynF (121114659): putative ATP synthase subunit f, mitochondrial [K02130]
  121125284: ATP synthase subunit g, mitochondrial [K02140]
  121118327: ATP synthase-coupling factor 6, mitochondrial [K02131]
  121132321: V-type proton ATPase catalytic subunit A [K02145; EC 7.1.2.2]
  Vha55 (121118018): V-type proton ATPase subunit B [K02147]
  Vha44 (121119412): V-type proton ATPase subunit C [K02148]
  121131603: V-type proton ATPase subunit D [K02149]
  Vha26 (121117384): V-type proton ATPase subunit E [K02150]
  Vha14-1 (121119834): V-type proton ATPase subunit F [K02151]
  Vha13 (121117153): V-type proton ATPase subunit G 1 [K02152]
  VhaSFD (121117703): V-type proton ATPase subunit H isoform X1 [K02144]
  121117504: V-type proton ATPase 116 kDa subunit a 4 isoform X1 [K02154]
  Vha100-1 (121119352): V-type proton ATPase 116 kDa subunit a 1 isoform X1 [K02154]
  121114209: V-type proton ATPase 16 kDa proteolipid subunit c [K02155]
  VhaPPA1-1 (121121785): V-type proton ATPase 21 kDa proteolipid subunit c'' [K03661]
  VhaAC39-1 (121115301): V-type proton ATPase subunit d 1 [K02146]
  VhaM9.7-a (121125259): V-type proton ATPase subunit e 2 [K02153]
  121122384: inorganic pyrophosphatase [K01507; EC 3.6.1.1]
  121123113: phospholysine phosphohistidine inorganic pyrophosphate phosphatase [K11725; EC 3.6.1.1, 3.1.3.-]
  Nurf-38 (121131086): inorganic pyrophosphatase [K11726; EC 3.6.1.1]

Name of this pathway: Oxidative phosphorylation - Lepeophtheirus salmonis (salmon louse)
KEGG pathway lsm00190
Class: Metabolism > Energy metabolism

## Modules complete in this genome
  NADH dehydrogenase (ubiquinone) Fe-S protein/flavoprotein complex, mitochondria (M00143)
  Succinate dehydrogenase (ubiquinone) (M00148)
  Cytochrome bc1 complex respiratory unit (M00151)
